IMP biosynthesis via de novo pathway in Faecalibacter rhinopitheci

Class: Purine metabolism. Proteins placed by automatic annotation (unreviewed entries).

Sub-pathway: IMP from 5-formamido-1-(5-phospho-D-ribosyl)imidazole-4-carboxamide
Step 1 of 1: IMP cyclohydrolase (EC 3.5.4.10); phosphoribosylaminoimidazolecarboxamide formyltransferase (EC 2.1.2.3). Genes: purH (IM532_02600, A0A8J7KHI2)
  IMP + H2O = 5-formamido-1-(5-phospho-D-ribosyl)imidazole-4-carboxamide [RHEA:18445]
  (6R)-10-formyltetrahydrofolate + 5-amino-1-(5-phospho-beta-D-ribosyl)imidazole-4-carboxamide = 5-formamido-1-(5-phospho-D-ribosyl)imidazole-4-carboxamide + (6S)-5,6,7,8-tetrahydrofolate [RHEA:22192]

Sub-pathway: N(1)-(5-phospho-D-ribosyl)glycinamide from 5-phospho-alpha-D-ribose 1-diphosphate
Step 1 of 2: amidophosphoribosyltransferase (EC 2.4.2.14). Genes: purF (IM532_02645, A0A8J7FLP7)
  5-phospho-beta-D-ribosylamine + L-glutamate + diphosphate = 5-phospho-alpha-D-ribose 1-diphosphate + L-glutamine + H2O [RHEA:14905]
Step 2 of 2: phosphoribosylamine--glycine ligase (EC 6.3.4.13). Genes: purD (IM532_02595, A0A8J7G4Y5)
  5-phospho-beta-D-ribosylamine + glycine + ATP = N(1)-(5-phospho-beta-D-ribosyl)glycinamide + ADP + phosphate + H(+) [RHEA:17453]

Sub-pathway: N(2)-formyl-N(1)-(5-phospho-D-ribosyl)glycinamide from N(1)-(5-phospho-D-ribosyl)glycinamide (10-formyl THF route)
Step 1 of 1: phosphoribosylglycinamide formyltransferase 1 (EC 2.1.2.2). Genes: purN (IM532_02605, A0A8J7FL70)
  N(1)-(5-phospho-beta-D-ribosyl)glycinamide + (6R)-10-formyltetrahydrofolate = N(2)-formyl-N(1)-(5-phospho-beta-D-ribosyl)glycinamide + (6S)-5,6,7,8-tetrahydrofolate + H(+) [RHEA:15053]

Sub-pathway: 5-amino-1-(5-phospho-D-ribosyl)imidazole from N(2)-formyl-N(1)-(5-phospho-D-ribosyl)glycinamide
Step 2 of 2: phosphoribosylformylglycinamidine cyclo-ligase (EC 6.3.3.1). Genes: purM (IM532_02640, A0A8J7FNJ9)
  2-formamido-N(1)-(5-O-phospho-beta-D-ribosyl)acetamidine + ATP = 5-amino-1-(5-phospho-beta-D-ribosyl)imidazole + ADP + phosphate + H(+) [RHEA:23032]

Sub-pathway: 5-amino-1-(5-phospho-D-ribosyl)imidazole-4-carboxylate from 5-amino-1-(5-phospho-D-ribosyl)imidazole (N5-CAIR route)
Step 1 of 2: 5-(carboxyamino)imidazole ribonucleotide synthase (EC 6.3.4.18). Genes: purK (IM532_10510, A0A8J7KDY8)
  5-amino-1-(5-phospho-beta-D-ribosyl)imidazole + hydrogencarbonate + ATP = 5-carboxyamino-1-(5-phospho-D-ribosyl)imidazole + ADP + phosphate + 2 H(+) [RHEA:19317]
Step 2 of 2: 5-(carboxyamino)imidazole ribonucleotide mutase (EC 5.4.99.18). Genes: purE (IM532_10505, A0A8J7FRM5)
  5-carboxyamino-1-(5-phospho-D-ribosyl)imidazole + H(+) = 5-amino-1-(5-phospho-D-ribosyl)imidazole-4-carboxylate [RHEA:13193]

Sub-pathway: 5-amino-1-(5-phospho-D-ribosyl)imidazole-4-carboxamide from 5-amino-1-(5-phospho-D-ribosyl)imidazole-4-carboxylate
Step 1 of 2: phosphoribosylaminoimidazolesuccinocarboxamide synthase (EC 6.3.2.6). Genes: purC (IM532_02650, A0A8J7KCL1)
  5-amino-1-(5-phospho-D-ribosyl)imidazole-4-carboxylate + L-aspartate + ATP = (2S)-2-[5-amino-1-(5-phospho-beta-D-ribosyl)imidazole-4-carboxamido]succinate + ADP + phosphate + 2 H(+) [RHEA:22628]
Step 2 of 2: adenylosuccinate lyase (EC 4.3.2.2). Genes: IM532_06550 (A0A8J7G5M6)
  (2S)-2-[5-amino-1-(5-phospho-beta-D-ribosyl)imidazole-4-carboxamido]succinate = 5-amino-1-(5-phospho-beta-D-ribosyl)imidazole-4-carboxamide + fumarate [RHEA:23920]
  N(6)-(1,2-dicarboxyethyl)-AMP = fumarate + AMP [RHEA:16853]
